Organism: Dioscorea dumetorum
Source: MapMan bin assignment (PLAZA 5.0)

Genes assigned to this bin (4):
DDU158G0012, DDU160G0006, DDU162G0011, DDU433G0003

MapMan bin: Vesicle trafficking > Golgi-ER retrograde trafficking > vesicle tethering > DSL1 tethering complex > component MIP1
Identifier: 22.2.3.2.2
Parent bin: Vesicle trafficking > Golgi-ER retrograde trafficking > vesicle tethering > DSL1 tethering complex
